Pathway: Methane metabolism - Paenibacillus barcinonensis
KEGG pathway pbac00680
Organism: Paenibacillus barcinonensis (Prokaryotes > Bacteria > Bacilli > Paenibacillus)
Derived from the reference map by orthology, which does not show that the pathway is active here.
Class: Metabolism > Energy metabolism

Methane is metabolized principally by methanotrophs and methanogens in the global carbon cycle. Methanotrophs consume methane as the only source of carbon, while methanogens produce methane as a metabolic byproduct. Methylotrophs, which are microorganisms that can obtain energy for growth by oxidizing one-carbon compounds, such as methanol and methane, are situated between methanotrophs and methanogens. Methanogens can obtain energy for growth by converting a limited number of substrates to methane under anaerobic conditions. Three types of methanogenic pathways are known: CO2 to methane, methanol to methane, and acetate to methane. Methanogens use 2-mercaptoethanesulfonate (CoM; coenzyme M) as the terminal methyl carrier in methanogenesis and have four enzymes for CoM biosynthesis. Coenzyme B-Coenzyme M heterodisulfide reductase (Hdr), requiring for the final reaction steps of methanogenic pathway, is divided into two types: cytoplasmic HdrABC in most methanogens and membrane-bound HdrED in Methanosarcina species. In methanotrophs and methyltrophs methane is oxidized to form formaldehyde, which is at the diverging point for further oxidation to CO2 for energy source and assimilation for biosynthesis. There are three pathways that convert formaldehyde to C2 or C3 compounds: serine pathway, ribulose monophosphate pathway, and xylulose monophosphate pathway. The first two pathways are found in prokaryotes and the third is found in yeast. As a special case of methylotrophs, various amines can be used as carbon sources in trimethylamine metabolism.

Formaldehyde assimilation, ribulose monophosphate pathway (module M00345, complete in this genome):
Step 1: D-Ribulose 5-phosphate + Formaldehyde <=> D-arabino-Hex-3-ulose 6-phosphate (R05338, EC 4.1.2.43). Catalysed by 3-hexulose-6-phosphate synthase: hxlA (HUB98_29030).
Step 2: D-arabino-Hex-3-ulose 6-phosphate <=> D-Fructose 6-phosphate (R05339, EC 5.3.1.27). Catalysed by 6-phospho-3-hexuloisomerase: hxlB (HUB98_29035).
Step 3: D-Fructose 6-phosphate => D-Fructose 1,6-bisphosphate. ATP + D-Fructose 6-phosphate <=> ADP + D-Fructose 1,6-bisphosphate (R00756, EC 2.7.1.11). Catalysed by 6-phosphofructokinase 1: pfkA (HUB98_27065).
Step 4: D-Fructose 1,6-bisphosphate <=> D-Glyceraldehyde 3-phosphate. D-Fructose 1,6-bisphosphate <=> Glycerone phosphate + D-Glyceraldehyde 3-phosphate (R01068, EC 4.1.2.13). Catalysed by fructose-bisphosphate aldolase, class II: fba (HUB98_17680).

Serine biosynthesis, glycerate-3P => serine (module M00020, complete in this genome):
Step 1: 3-Phospho-D-glycerate => 3-Phosphonooxypyruvate. 3-Phospho-D-glycerate + NAD+ <=> 3-Phosphonooxypyruvate + NADH + H+ (R01513, EC 1.1.1.95). Catalysed by D-3-phosphoglycerate dehydrogenase / 2-oxoglutarate reductase: HUB98_05155.
Step 2: 3-Phosphonooxypyruvate => O-Phospho-L-serine. O-Phospho-L-serine + 2-Oxoglutarate <=> 3-Phosphonooxypyruvate + L-Glutamate (R04173, EC 2.6.1.52). Catalysed by phosphoserine aminotransferase: serC (HUB98_25515).
Step 3: O-Phospho-L-serine => L-Serine. O-Phospho-L-serine + H2O <=> L-Serine + Orthophosphate (R00582, EC 3.1.3.3). Catalysed by phosphoserine phosphatase: HUB98_03590.

Formaldehyde assimilation, xylulose monophosphate pathway (module M00344, partly present):
Step 1: Formaldehyde => Glycerone. Reaction R01440. No gene is listed for this step.
Step 2: Glycerone => Glycerone phosphate. ATP + Glycerone <=> ADP + Glycerone phosphate (R01011, EC 2.7.1.29). Catalysed by triose/dihydroxyacetone kinase / FAD-AMP lyase (cyclizing): dhaK (HUB98_21675).
Step 3: Glycerone phosphate <=> D-Fructose 1,6-bisphosphate. Reaction R01068 (fba), as in step 4 of module M00345.
Step 4: D-Fructose 1,6-bisphosphate => D-Fructose 6-phosphate. D-Fructose 1,6-bisphosphate + H2O <=> D-Fructose 6-phosphate + Orthophosphate (R00762, EC 3.1.3.11). Catalysed by fructose-1,6-bisphosphatase II: glpX (HUB98_02950).

Further reactions:
* Glycine => L-Serine. 5,10-Methylenetetrahydrofolate + Glycine + H2O <=> Tetrahydrofolate + L-Serine (R00945, EC 2.1.2.1). Catalysed by glycine hydroxymethyltransferase: HUB98_14425.
* 2-Phospho-D-glycerate <=> Phosphoenolpyruvate. 2-Phospho-D-glycerate <=> Phosphoenolpyruvate + H2O (R00658, EC 4.2.1.11). Catalysed by enolase 1/2/3: eno (HUB98_17995).
* Phosphoenolpyruvate => Oxaloacetate. Orthophosphate + Oxaloacetate <=> H2O + Phosphoenolpyruvate + CO2 (R00345, EC 4.1.1.31). Catalysed by phosphoenolpyruvate carboxylase: ppc (HUB98_13280).
* Oxaloacetate => (S)-Malate. (S)-Malate + NAD+ <=> Oxaloacetate + NADH + H+ (R00342, EC 1.1.1.37). Catalysed by malate dehydrogenase: mdh (HUB98_26620).
* Acetate <=> Acetyl phosphate. ATP + Acetate <=> ADP + Acetyl phosphate (R00315, EC 2.7.2.1). Catalysed by acetate kinase: HUB98_04755.
* Acetate <=> Acetyl-CoA. ATP + Acetate + CoA <=> AMP + Diphosphate + Acetyl-CoA (R00235, EC 6.2.1.1). Catalysed by acetyl-CoA synthetase: HUB98_00470, acsA (HUB98_07650).
* (2R)-3-Sulfolactate => 3-Sulfopyruvate. (2R)-3-Sulfolactate + NAD+ <=> 3-Sulfopyruvate + NADH + H+ (R07136, EC 1.1.1.37). Catalysed by malate dehydrogenase: mdh.
* L-Serine => 5,10-Methylenetetrahydromethanopterin. L-Serine + 5,6,7,8-Tetrahydromethanopterin <=> 5,10-Methylenetetrahydromethanopterin + Glycine + H2O (R09099, EC 2.1.2.1). Catalysed by glycine hydroxymethyltransferase: HUB98_14425.
* 2-Phospho-D-glycerate <=> 3-Phospho-D-glycerate (R01518, EC 5.4.2.11, 5.4.2.12). Catalysed by 2,3-bisphosphoglycerate-dependent phosphoglycerate mutase: HUB98_24350, HUB98_25010, gpmA (HUB98_12995); 2,3-bisphosphoglycerate-independent phosphoglycerate mutase: HUB98_17990; 2,3-bisphosphoglycerate-dependent phosphoglycerate mutase: HUB98_19690, HUB98_22120, HUB98_03145.
* Acetyl-CoA => Pyruvate. 2 Reduced ferredoxin + Acetyl-CoA + CO2 + 2 H+ <=> 2 Oxidized ferredoxin + Pyruvate + CoA (R01196, EC 1.2.7.1). Catalysed by pyruvate ferredoxin oxidoreductase gamma subunit: HUB98_03905.

Compounds on the reference map, across all species:
CO2; Pyruvate; Acetyl-CoA; Acetate; Oxaloacetate; Glycine; Glyoxylate; Formate; L-Serine; Formaldehyde; Phosphoenolpyruvate; L-Tyrosine; D-Fructose 6-phosphate; Tetrahydrofolate; Glycerone phosphate; D-Glyceraldehyde 3-phosphate; Methanol; 5,10-Methylenetetrahydrofolate; (S)-Malate; Hydroxypyruvate; Glycerone; 3-Phospho-D-glycerate; D-Ribulose 5-phosphate; Methylamine; Acetyl phosphate; D-Xylulose 5-phosphate; CO; D-Glycerate; 2-Oxoadipate; D-Fructose 1,6-bisphosphate; Tyramine; Dimethylamine; Trimethylamine; Sulfoacetaldehyde; 2-Phospho-D-glycerate; Methanofuran; Coenzyme F420; Formylmethanofuran; O-Phospho-L-serine; S-Formylglutathione; N-Methyl-L-glutamate; Reduced coenzyme F420; Trimethylamine N-oxide; 5,6,7,8-Tetrahydromethanopterin; 5-Formyl-5,6,7,8-tetrahydromethanopterin; Methane; 3-Phosphonooxypyruvate; Coenzyme M; 2-(Methylthio)ethanesulfonate; 5,10-Methenyltetrahydromethanopterin; L-Malyl-CoA; 5,10-Methylenetetrahydromethanopterin; 5-Methyl-5,6,7,8-tetrahydromethanopterin; Coenzyme B; 5-Amino-6-(1-D-ribitylamino)uracil; Coenzyme M 7-mercaptoheptanoylthreonine-phosphate heterodisulfide; 3-Sulfopyruvate; D-arabino-Hex-3-ulose 6-phosphate; (2R)-O-Phospho-3-sulfolactate; (2R)-3-Sulfolactate; S-(Hydroxymethyl)glutathione; (R)-(Homo)2-citrate; 2-Oxopimelate; 2-Oxosuberate; 7-Oxoheptanoic acid; 7-Mercaptoheptanoic acid; 7-Mercaptoheptanoylthreonine; (-)-threo-Iso(homo)2-citrate; (R)-(Homo)3-citrate; (-)-threo-Iso(homo)3-citrate; 5-Methyl-H4SPT; Tetrahydrosarcinapterin; Coenzyme F420-3; Coenzyme F420-1; Coenzyme F420-0; 7,8-Didemethyl-8-hydroxy-5-deazariboflavin; (2S)-Lactyl-2-diphospho-5'-guanosine; (2S)-2-Phospholactate; cis-(Homo)2-aconitate; cis-(Homo)3-aconitate; gamma-Glutamyltyramine; (5-Formylfuran-3-yl)methyl phosphate; [5-(Aminomethyl)furan-3-yl]methyl phosphate; [5-(Aminomethyl)furan-3-yl]methyl diphosphate; (4-{4-[2-(gamma-L-Glutamylamino)ethyl]phenoxymethyl}furan-2-yl)methanamine; 5-Amino-5-(4-hydroxybenzyl)-6-(D-ribitylimino)-5,6-dihydrouracil; Dehydro coenzyme F420-0; Enolpyruvoyl-2-diphospho-5'-guanosine

Modules complete in this genome:
* Serine biosynthesis, glycerate-3P => serine (M00020)
* Formaldehyde assimilation, ribulose monophosphate pathway (M00345)

Related pathways:
* Glycolysis / Gluconeogenesis; Pentose phosphate pathway; Glycine, serine and threonine metabolism; Lysine biosynthesis; Glyoxylate and dicarboxylate metabolism; Other carbon fixation pathways; Riboflavin metabolism; Folate biosynthesis; Nitrogen metabolism; Sulfur metabolism
